EMBL GEMs Beggiatoa leptomitiformis D 402: Alternate Carbon Metabolism
Organism: Beggiatoa leptomitiformis D 402
64 reactions and 47 genes.
The model file names no subsystems; reactions are grouped by the subsystem or pathway that their identifiers have in BiGG, VMH, KEGG or MetaCyc, so a group may be only a fragment of its pathway.

reaction | equation | compartment | EC | gene rule | PMID
2hh24dd hydratase | H2O + 2-Hydroxyhepta-2-4-dienedioate -> 2,4-Dihydroxyhept-2-enedioate | cytosol | - | WP_062147861.1 or WP_062155137.1 | -
2,4-dihydroxyhept-2-ene-1,7-dioic acid aldolase | 2,4-Dihydroxyhept-2-enedioate -> Pyruvate + Succinic semialdehyde | cytosol | 4.1.2.52 | - | -
Methylisocitrate lyase | Methylisocitrate <-> Pyruvate + Succinate | cytosol | 4.1.3.30 | WP_062155236.1 or WP_062155386.1 | -
Arabinose-5-phosphate isomerase | D-Ribulose 5-phosphate <-> D-Arabinose 5-phosphate | cytosol | 5.3.1.13 | WP_062149826.1 | -
N-acetylmuramate 6-phosphate hydrolase | N-acetylmuramate 6-phosphate + H2O -> N-Acetyl-D-glucosamine 6-phosphate + D-Lactate | cytosol | 4.2.1.126 | - | -
N-acetylmannosamine 6-phosphate epimerase | N-Acetyl-D-mannosamine 6-phosphate <-> N-Acetyl-D-glucosamine 6-phosphate | cytosol | 5.1.3.9 | - | -
N-Acetylneuraminate lyase | N-Acetylneuraminate -> N-Acetyl-D-mannosamine + Pyruvate | cytosol | 4.1.3.3 | - | -
N-acetyl-D-mannosamine kinase | N-Acetyl-D-mannosamine + ATP -> N-Acetyl-D-mannosamine 6-phosphate + ADP + H+ | cytosol | 2.7.1.60 | WP_062151398.1 | -
Alcohol dehydrogenase (methanol) | Methanol + NAD+ <-> Formaldehyde + H+ + NADH | cytosol | 1.1.1.244 | - | -
Aldehyde dehydrogenase (propanal, NADP) | H2O + NADP+ + Propanal -> 2 H+ + NADPH + Propionate (n-C3:0) | cytosol | - | WP_062152976.1 | -
Acetate-CoA ligase (ADP-forming) | ATP + CoA + Propionate (n-C3:0) -> ADP + Phosphate + Propanoyl-CoA | cytosol | 6.2.1.13 | WP_062151341.1 | -
2-methylcitrate synthase | H2O + Oxaloacetate + Propanoyl-CoA -> 2-Methylcitrate + CoA + H+ | cytosol | 2.3.3.5 | WP_062155234.1 | -
2-methylcitrate dehydratase | 2-Methylcitrate -> Cis-2-Methylaconitate + H2O | cytosol | 4.2.1.79 | WP_062155232.1 | -
2-methylisocitrate dehydratase | Cis-2-Methylaconitate + H2O <-> Methylisocitrate | cytosol | 4.2.1.99 | WP_062149874.1 or WP_062155216.1 | -
Phosphate acetyltransferase | Phosphate + Propanoyl-CoA -> CoA + Propanoyl phosphate | cytosol | 2.3.1.8 | - | -
Propionate kinase | ADP + Propanoyl phosphate <-> ATP + Propionate (n-C3:0) | cytosol | 2.7.2.15 | WP_062153479.1 | -
L-fucose isomerase | D Arabinose <-> D-Ribulose | cytosol | 5.3.1.3 | WP_062152302.1 | -
3,5-cyclic-nucleotide phosphodiesterase | H2O + Cyclic diguanosine monophosphate -> H+ + 5-Phosphoguanylyl(3->5)guanosine | cytosol | - | WP_062147356.1 or WP_062150979.1 or WP_062151421.1 or WP_062153280.1 or WP_062153956.1 or WP_062154347.1 or WP_062154571.1 or WP_083991439.1 | -
D(-)-tartrate dehydratase | D-tartrate -> H2O + Oxaloacetate | cytosol | 4.2.1.81 | WP_062153156.1 | -
Beta-fructofuranosidase | H2O + Sucrose 6-phosphate -> D-Fructose + D-Glucose 6-phosphate | cytosol | 3.2.1.26 | - | -
Xylose isomerase | D-Glucose <-> D-Fructose | cytosol | 5.3.1.5 | - | -
Glycerol-3-phosphate dehydrogenase (NADP) | Glycerol 3-phosphate + NADP+ <-> Dihydroxyacetone phosphate + H+ + NADPH | cytosol | 1.1.1.94 | WP_062151661.1 | -
Ketoinositol reductase | Myo-Inositol + NADP+ <-> H+ + NADPH + 2-Inosose | cytosol | - | - | -
Lactaldehyde dehydrogenase | H2O + L-Lactaldehyde + NAD+ -> 2 H+ + L-Lactate + NADH | cytosol | 1.2.1.22 | WP_062152976.1 | -
Lacaldehyde reductase (S-propane-1,2-diol forming) | H+ + L-Lactaldehyde + NADH <-> (S)-Propane-1,2-diol + NAD+ | cytosol | 1.1.1.77 | - | -
Methylmalonyl-CoA mutase | Succinyl-CoA -> (S)-Methylmalonyl-CoA | cytosol | - | WP_062154083.1 | -
Methylmalonyl-CoA decarboxylase | H+ + (S)-Methylmalonyl-CoA -> CO2 + Propanoyl-CoA | cytosol | 4.1.1.9 | - | -
Methylmalonyl-CoA epimerase | (R)-Methylmalonyl-CoA <-> (S)-Methylmalonyl-CoA | cytosol | 5.1.99.1 | WP_062155154.1 | -
Methylmalonyl-CoA mutase | Succinyl-CoA -> (R)-Methylmalonyl-CoA | cytosol | 5.4.99.2 | WP_062154083.1 | -
2-oxopent-4-enoate hydratase | H2O + 2-Oxopent-4-enoate -> 4-Hydroxy-2-oxopentanoate | cytosol | 4.2.1.80 | WP_062147861.1 or WP_062147869.1 | -
4-hydroxy-2-oxopentanoate aldolase | 4-Hydroxy-2-oxopentanoate -> Acetaldehyde + Pyruvate | cytosol | 4.1.3.39 | WP_062147864.1 | -
Aldehyde dehydrogenase (acetaldehyde, NAD) | Acetaldehyde + H2O + NAD+ -> Acetate + 2 H+ + NADH | cytosol | 1.2.1.5 | WP_062152976.1 | -
Aldehyde dehydrogenase (acetaldehyde, NADP) | Acetaldehyde + H2O + NADP+ -> Acetate + 2 H+ + NADPH | cytosol | 1.2.1.5 | WP_062152976.1 | -
Phenylacetate-CoA ligase | ATP + CoA + Phenylacetic acid -> AMP + Phenylacetyl-CoA + Diphosphate | cytosol | 6.2.1.30 | WP_062153319.1 | -
Phosphoglycolate phosphatase | 2-Phosphoglycolate + H2O -> Glycolate + Phosphate | cytosol | 3.1.3.18 | WP_062148000.1 or WP_062154915.1 or WP_062155259.1 | -
Glycolate oxidase | Glycolate + Ubiquinone-8 -> Glyoxylate + Ubiquinol-8 | cytosol | - | (WP_062150056.1 and WP_062150583.1) or (WP_062150056.1 and WP_062150058.1 and WP_062150583.1) | -
Glycolate oxidase | Glycolate + Menaquinone 8 -> Glyoxylate + Menaquinol 8 | cytosol | - | (WP_062150056.1 and WP_062150583.1) or (WP_062150056.1 and WP_062150058.1 and WP_062150583.1) | -
Glycolate oxidase | 2-Demethylmenaquinone 8 + Glycolate -> 2-Demethylmenaquinol 8 + Glyoxylate | cytosol | - | (WP_062150056.1 and WP_062150583.1) or (WP_062150056.1 and WP_062150058.1 and WP_062150583.1) | -
Phosphomannomutase | D-Mannose 1-phosphate <-> D-Mannose 6-phosphate | cytosol | 5.4.2.8 | WP_062151432.1 or WP_062153716.1 | -
Mannose-6-phosphate isomerase | D-Mannose 6-phosphate <-> D-Fructose 6-phosphate | cytosol | 5.3.1.8 | WP_062151432.1 | -
Mannose 6-phosphate phosphatase | H2O + D-Mannose 6-phosphate -> D-Mannose + Phosphate | cytosol | - | WP_062149606.1 | -
Hexokinase (D-mannose:ATP) | ATP + D-Mannose -> ADP + H+ + D-Mannose 6-phosphate | cytosol | 2.7.1.7 | - | -
Phosphopentomutase | Alpha-D-Ribose 1-phosphate <-> Alpha-D-Ribose 5-phosphate | cytosol | 5.4.2, 5.4.2.2, 5.4.2.7 | WP_062152390.1 | -
Trehalose-phosphatase | H2O + Alpha,alpha'-Trehalose 6-phosphate -> Phosphate + Trehalose | cytosol | 3.1.3.12 | WP_062153479.1 | -
Maltose trehalose isomerase | Trehalose <-> Maltose | cytosol | 5.4.99.16 | - | -
Amylomaltase (maltotriose) | Maltose + Maltotriose -> D-Glucose + Maltotetraose | cytosol | 2.4.1.25 | WP_062151018.1 | -
Amylomaltase (maltotetraose) | Maltose + Maltotetraose -> D-Glucose + Maltopentaose | cytosol | 2.4.1.25 | WP_062151018.1 | -
Amylomaltase (maltopentaose) | Maltose + Maltopentaose -> D-Glucose + Maltohexaose | cytosol | 2.4.1.25 | WP_062151018.1 | -
Amylomaltase (maltohexaose) | Maltose + Maltohexaose -> D-Glucose + Maltoheptaose | cytosol | 2.4.1.25 | WP_062151018.1 | -
Maltodextrin phosphorylase (maltoheptaose) | Maltoheptaose + Phosphate <-> D-Glucose 1-phosphate + Maltohexaose | cytosol | 2.4.1.1 | - | -
Maltodextrin phosphorylase (maltopentaose) | Maltopentaose + Phosphate <-> D-Glucose 1-phosphate + Maltotetraose | cytosol | 2.4.1.1 | - | -
Maltodextrin phosphorylase (maltohexaose) | Maltohexaose + Phosphate <-> D-Glucose 1-phosphate + Maltopentaose | cytosol | 2.4.1.1 | - | -
Maltodextrin glucosidase (maltotetraose) | H2O + Maltotetraose -> D-Glucose + Maltotriose | cytosol | - | - | -
Tartronate semialdehyde reductase | 2-Hydroxy-3-oxopropanoate + H+ + NADH <-> (R)-Glycerate + NAD+ | cytosol | 1.1.1.60 | WP_062151710.1 | -
UDPglucose 4-epimerase | UDPglucose <-> UDPgalactose | cytosol | 5.1.3.2 | WP_062153229.1 or WP_062154044.1 or WP_062154806.1 | -
L-xylulokinase | ATP + L-Xylulose -> ADP + H+ + L-Xylulose 5-phosphate | cytosol | 2.7.1.53 | - | -
L-xylulose 5-phosphate 3-epimerase | L-Xylulose 5-phosphate -> L-Ribulose 5-phosphate | cytosol | 5.1.3.22 | WP_062151731.1 | -
L-ribulose-phosphate 4-epimerase | L-Ribulose 5-phosphate <-> D-Xylulose 5-phosphate | cytosol | 5.1.3.4 | WP_062151731.1 | -
Formyl-CoA Transferase | Formyl-CoA + Oxalate <-> Formate + Oxalyl-CoA | cytosol | 2.8.3.16 | WP_062155154.1 | -
Oxalyl-CoA decarboxylase | H+ + Oxalyl-CoA -> CO2 + Formyl-CoA | cytosol | 4.1.1.8 | - | -
Gamma-glutamyl-gamma aminobutyric acid dehydrogenase | Gamma-glutamyl-gamma-butyraldehyde + H2O + NADP+ <-> Gamma-glutamyl-gamma aminobutyric acid + 2 H+ + NADPH | cytosol | 1.2.1.- | - | -
Gamma-glutamyl-gamma-aminobutyric acid hydrolase | Gamma-glutamyl-gamma aminobutyric acid + H2O -> 4-Aminobutanoate + L-Glutamate | cytosol | 3.5.1.94 | - | -
Gamma glutamyl putrescine synthase | ATP + L-Glutamate + Putrescine -> ADP + Gamma-glutamyl-putrescine + H+ + Phosphate | cytosol | 6.3.1.11 | WP_062149381.1 | -
Gamma glutamyl putrescine oxidase | Gamma-glutamyl-putrescine + H2O + O2 -> Gamma-glutamyl-gamma-butyraldehyde + Hydrogen peroxide + Ammonium | cytosol | - | WP_062155187.1 | -

Genes: WP_062147861.1, WP_062155137.1, WP_062149826.1, WP_062151341.1, WP_062152976.1, WP_062151018.1, WP_062151398.1, WP_062152302.1, WP_062147356.1, WP_062150979.1, WP_062151421.1, WP_062153280.1, WP_062153956.1, WP_062154347.1, WP_062154571.1, WP_083991439.1, WP_062153156.1, WP_062155154.1, WP_062151661.1, WP_062155187.1, WP_062149381.1, WP_062150056.1, WP_062150583.1, WP_062150058.1, WP_062147864.1, WP_062151432.1, WP_062155232.1, WP_062155236.1, WP_062155386.1, WP_062155234.1, WP_062149874.1, WP_062155216.1, WP_062154083.1, WP_062149606.1, WP_062147869.1, WP_062153319.1, WP_062148000.1, WP_062154915.1, WP_062155259.1, WP_062153716.1, WP_062153479.1, WP_062152390.1, WP_062151731.1, WP_062151710.1, WP_062153229.1, WP_062154044.1, WP_062154806.1